Organism: Zea mays CML247
Source: MaizeGDB_E2P2_CML247 E2P2 pathway table (computationally predicted pathway/genome database)

Reaction steps:
1. D-ribulose-1,5-bisphosphate + dioxygen => 2-phosphoglycolate + 3-phospho-D-glycerate + 2 H+ (EC 1.13.11)
   no enzyme is linked to this step in the database
2. H2O + 2-phosphoglycolate => glycolate + phosphate (EC 3.1.3.18)
   enzyme: phosphoglycolate phosphatase, encoded by Zm00023ab067050, Zm00023ab426970, Zm00023ab438170
3. glycolate + dioxygen => glyoxylate + hydrogen peroxide (EC 1.1.3.15)
   enzyme: (S)-2-hydroxy-acid oxidase, encoded by Zm00023ab024310, Zm00023ab072340, Zm00023ab072350, Zm00023ab112460, Zm00023ab120310, Zm00023ab308620
4. glycine + hydroxypyruvate <=> glyoxylate + L-serine (EC 2.6.1.45)
   enzyme: serine--glyoxylate transaminase, encoded by Zm00023ab035470, Zm00023ab035580, Zm00023ab035670, Zm00023ab035760, Zm00023ab035830, Zm00023ab035920
5. H+ + hydroxypyruvate + NADH <=> D-glycerate + NAD+ (EC 1.1.1.29)
   no enzyme is linked to this step in the database
6. D-glycerate + ATP => H+ + 3-phospho-D-glycerate + ADP (EC 2.7.1.31)
   enzyme: glycerate 3-kinase, encoded by Zm00023ab160760, Zm00023ab275350
7. glycine + a tetrahydrofolate + NAD+ => a 5,10-methylenetetrahydrofolate + ammonium + CO2 + NADH (EC 1.4.1.27)
   no enzyme is linked to this step in the database
   follows step 4
8. L-glutamate + glyoxylate <=> 2-oxoglutarate + glycine (EC 2.6.1.4)
   enzyme: glycine transaminase, encoded by Zm00023ab035470, Zm00023ab035670, Zm00023ab035760, Zm00023ab035920, Zm00023ab121350, Zm00023ab138590, Zm00023ab307000
   follows step 3
9. glycine + a 5,10-methylenetetrahydrofolate + H2O <=> L-serine + a tetrahydrofolate (EC 2.1.2.1)
   enzyme: glycine hydroxymethyltransferase, encoded by Zm00023ab031380, Zm00023ab038470, Zm00023ab058550, Zm00023ab150150, Zm00023ab165260, Zm00023ab174620, Zm00023ab326210, Zm00023ab327600, Zm00023ab355360, Zm00023ab377400
   follows step 7

Genes (30): Zm00023ab067050, Zm00023ab426970, Zm00023ab438170, Zm00023ab024310, Zm00023ab072340, Zm00023ab072350, Zm00023ab112460, Zm00023ab120310, Zm00023ab308620, Zm00023ab035470, Zm00023ab035580, Zm00023ab035670, Zm00023ab035760, Zm00023ab035830, Zm00023ab035920, Zm00023ab160760, Zm00023ab275350, Zm00023ab121350, Zm00023ab138590, Zm00023ab307000, Zm00023ab031380, Zm00023ab038470, Zm00023ab058550, Zm00023ab150150, Zm00023ab165260, Zm00023ab174620, Zm00023ab326210, Zm00023ab327600, Zm00023ab355360, Zm00023ab377400

Pathway name: photorespiration

Identifier: PWY-181
Synonyms: C2 photorespiratory carbon oxidation cycle; PCO cycle
Pathway class: Photosynthesis
Linked pathways: glycolate -> glycolate and glyoxylate degradation II; hydrogen peroxide -> superoxide radicals degradation; 3-phospho-D-glycerate -> Calvin-Benson-Bassham cycle; D-ribulose-1,5-bisphosphate -> Calvin-Benson-Bassham cycle
Evidence in the reference record: computational

Summary (from the reference record of this pathway):
General Information: Rubisco (ribulose bisphosphate carboxylase/oxygenase) is a bifunctional enzyme that catalyzes both the carboxylation and oxygenation of D-ribulose-1,5-bisphosphate (RuBP). The carboxylation process is generally known as CO2 fixation (Calvin-Benson-Bassham cycle) whereas the oxygenation process is known as photorespiration (this pathway). Oxygenation of RuBP leads to the production of one molecule of 3-phospho-D-glycerate and one of 2-phosphoglycolate. The two substrates (O2 and CO2) are competitive with regard to rubisco, so that an increase in CO2 concentration inhibits oxygenation and vice versa. Another important factor influencing the rate of oxygenation is temperature. Photorespiration is enhanced by high temperature. The reasons for this are twofold: (i) as temperatures increase the solubility of CO2 diminishes more rapidly than that of O2 and (ii) the specificity factor (Ω) of Rubisco (which represents a measure of the relative specificity of CO2 with O2) decreases with increasing temperatures between 7°C and 35°C. Under conditions of low CO2 and high O2 concentrations, RuBP is oxidized to 3-phosphoglycerate and 2-phosphoglycolate. The latter cannot be used in the Calvin-Benson-Bassham cycle and, instead, is salvaged in the photorespiration pathway. This salvage pathway involves three types of organelles: chloroplasts, peroxisomes and mitochondria. The main features of this pathway include: (i) the conversion of two-carbon molecule, 2-phosphoglycolate, into glycine; (ii) the decarboxylation of two glycines, which generates serine, CO2 and NH3; and (iii) the conversion of the three-carbon serine into 3-phosphoglycerate, which re-enters the CO2 fixation Calvin-Benson-Bassham cycle. The first step of the pathway involves the dephosphorylation of 2-phosphoglycolate, which not only recycles Pi within the chloroplast but also prevents accumulation of 2-phosphoglycolate, a potent inhibitor of triose-P isomerase (EC 5.3.1.1). In its dephosphorylated form glycolate is exported to the cytoplasm where it is oxidized in the peroxisomes to glyoxylate. The hydrogen peroxide generated during this step is detoxified by catalases (see superoxide radicals degradation; [PMID 15012254]) in the peroxisome. Glyoxylate is then converted into glycine by two different enzymes: serine:glyoxylate aminotransferase (EC 2.6.1.45) and glutamate:glyoxylate aminotransferase (EC 2.6.1.4). The actual desired outcome is the conversion of glyoxylate into hydroxypyruvate, which is the other products of serine:glyoxylate aminotransferase (glyoxylate + L-serine ↔ hydroxypyruvate + glycine). Glycine is in fact converted into serine in the mitochondrion by glycine decarboxylase where it is extremely abundant. Glycine decarboxylase has four different subunit (P, H, T and L), which catalyze the transfer of a methylene group from glycine to tetrahydropteroyl mono-L-glutamate with the concomitant release of NH3 and CO2, and production of NADH. [Note: NH3, which is an extremely valuable resource, is efficiently refixed by glutamine synthetase (EC 6.3.1.2) in the chloroplast. Moreover, the release of CO2 during the formation of serine decreases the overall efficiency of photosynthesis.] The methylene group is then transferred to another glycine molecule to form serine by a serine hydroxylmetyltransferase (EC 2.1.2.1). Back in the peroxisome, serine is used to convert glyoxylate into hydroxypyruvate via serine:glyoxylate aminotransferase (EC 2.6.1.45) as mentioned above. The last of the peroxisome steps consists in the reduction of hydroxypyruvate into D-glycerate by an NADH-dependent hydroxypyruvate reductase. Glycerate is then redirected to the chloroplast where it is phosphorylated to 3-phospho-D-glycerate and reenters the Calvin cycle. The outcome of photorespiration is loss of CO2 and energy in photosynthetic cells. The biological function of photorespiration is not clear. One possibility is that photorespiration is necessary under conditions of high light intensity and low CO2 concentration (i.e. when stomata is closed under water stress) to dissipate excess ATP and reducing power from the photosynthesis light reactions, thus to prevent damage to the photosynthetic apparatus.
